Organism: Cucumis sativus. Proteins placed by automatic annotation (unreviewed entries).

Sub-pathway: malonyl-CoA from acetyl-CoA
Step 1 of 1: biotin carboxylase (EC 6.3.4.14). Genes: Csa_4G438530 (A0A0A0KYI1)
  N(6)-biotinyl-L-lysyl-[protein] + hydrogencarbonate + ATP = N(6)-carboxybiotinyl-L-lysyl-[protein] + ADP + phosphate + H(+) [RHEA:13501]
Step 1 of 1: biotin carboxylase (EC 6.3.4.14); acetyl-CoA carboxylase (EC 6.4.1.2). Genes: Csa_5G396020 (A0A0A0KQ87)
  N(6)-biotinyl-L-lysyl-[protein] + hydrogencarbonate + ATP = N(6)-carboxybiotinyl-L-lysyl-[protein] + ADP + phosphate + H(+) [RHEA:13501]
  hydrogencarbonate + acetyl-CoA + ATP = malonyl-CoA + ADP + phosphate + H(+) [RHEA:11308]
Step 1 of 1: acetyl-CoA carboxytransferase (EC 2.1.3.15). Genes: Csa_4G307910 (A0A0A0KZV5)
  N(6)-carboxybiotinyl-L-lysyl-[protein] + acetyl-CoA = N(6)-biotinyl-L-lysyl-[protein] + malonyl-CoA [RHEA:54728]

Not placed at a step:
Other members. Genes: Csa_3G122540 (A0A0A0L3M5)

Pathway: malonyl-CoA biosynthesis (lipid metabolism) in Cucumis sativus.
